MapMan bin: Protein biosynthesis > organelle machinery > plastidial ribosome > large ribosomal subunit proteome > component psRPL34
Species: Malus domestica
Database: MapMan bin assignment (PLAZA 5.0)
Identifier: 17.7.2.1.29
Parent bin: Protein biosynthesis > organelle machinery > plastidial ribosome > large ribosomal subunit proteome

Genes assigned to this bin (6):
- MD10G1067400
- MD16G1032400
- MD16G1032000
- MD10G1282300
- MD05G1303200
- MD16G1032600
